AGORA2 Clostridium methylpentosum R2 DSM 5476: Glyoxylate and dicarboxylate metabolism
Organism: Clostridium methylpentosum R2 DSM 5476
5 reactions and 4 genes.

1. Ketohexokinase (D-Xylulose), EC 2.7.1.5
   ATP + D-xylulose -> ADP + H+ + D-Xylulose 1-phosphate  (cytosol)

2. D-Fructose 1-Phosphate D-Glyceraldehyde-3-Phosphate-Lyase, EC 4.1.2.19
   D-Xylulose 1-phosphate <-> Dihydroxyacetone phosphate + glycolaldehyde  (cytosol)

3. lacaldehyde reductase (S-propane-1,2-diol forming), EC 1.1.1.77
   H+ + (S)-lactaldehyde + NADH <-> (S)-propane-1,2-diol + NAD+  (cytosol)

4. Phosphoglycolate Phosphatase, EC 3.1.3.18
   2-phosphonatoglycolate(3-) + H2O -> glycolate + phosphate  (cytosol)
   Genes: 537013.3.peg.1497 or 537013.3.peg.2011

5. L(+)-tartrate dehydratase, EC 4.2.1.32
   L-tartrate -> H2O + Oxaloacetate  (cytosol)
   Genes: 537013.3.peg.2013 or 537013.3.peg.510

Genes: 537013.3.peg.1497, 537013.3.peg.2011, 537013.3.peg.2013, 537013.3.peg.510